# RNA degradation - Klebsiella michiganensis E718
KEGG pathway koe03018
Organism: Klebsiella michiganensis E718 (Prokaryotes > Bacteria > Enterobacteria > Klebsiella)
The steps and any description are KEGG's general ones. This genome's genes are matched to them by orthology.
Class: Genetic Information Processing > Folding, sorting and degradation

The correct processing, quality control and turnover of cellular RNA molecules are critical to many aspects in the expression of genetic information. In eukaryotes, two major pathways of mRNA decay exist and both pathways are initiated by poly(A) shortening of the mRNA. In the 5' to 3' pathway, this is followed by decapping which then permits the 5' to 3' exonucleolytic degradation of transcripts. In the 3' to 5' pathway, the exosome, a large multisubunit complex, plays a key role. The exosome exists in archaeal cells, too. In bacteria, endoribonuclease E, a key enzyme involved in RNA decay and processing, organizes a protein complex called degradosome. RNase E or R interacts with the phosphate-dependent exoribonuclease polynucleotide phosphorylase, DEAD-box helicases, and additional factors in the RNA-degrading complex.

Genes:
- A225_4791: Adenosine (5')-pentaphospho-(5'')-adenosine pyrophosphohydrolase [K08311; EC 3.6.1.-]
- A225_2302: Ribonuclease E [K08300; EC 3.1.26.12]
- A225_0151: ATP-dependent RNA helicase RhlB [K03732; EC 5.6.2.7]
- A225_4690: Enolase [K01689; EC 4.2.1.11]
- A225_5180: Polyribonucleotide nucleotidyltransferase [K00962; EC 2.7.7.8]
- A225_1842: ATP-dependent RNA helicase RhlE [K11927; EC 5.6.2.7]
- A225_0449: 3'-to-5' exoribonuclease RNase R [K12573; EC 3.1.13.1]
- A225_5177: Cold-shock DEAD-box protein A [K05592; EC 5.6.2.7]
- A225_0190: ATP-dependent DNA helicase RecQ [K03654; EC 5.6.2.4]
- A225_0153: Transcription termination factor Rho [K03628]
- A225_0029: 6-phosphofructokinase [K00850; EC 2.7.1.11]
- A225_0090: 6-phosphofructokinase [K00850; EC 2.7.1.11]
- A225_0799: Chaperone protein DnaK [K04043]
- A225_0403: Heat shock protein 60 family chaperone GroEL [K04077; EC 5.6.1.7]
- A225_NDM1p0310: groEL [K04077; EC 5.6.1.7]
- A225_0441: RNA-binding protein Hfq [K03666]
- A225_4350: Polyphosphate kinase [K00937; EC 2.7.4.1]
- A225_0955: Poly(A) polymerase [K00970; EC 2.7.7.19]
